Tetrahydrofolate interconversion in Helopsaltes ochotensis

Class: One-carbon metabolism. Proteins placed by automatic annotation (unreviewed entries).

Member: glycine hydroxymethyltransferase (EC 2.1.2.1). Genes: Shmt1 (LOCOCH_R09794, A0A7L1S2M0)
  (6R)-5,10-methylene-5,6,7,8-tetrahydrofolate + glycine + H2O = (6S)-5,6,7,8-tetrahydrofolate + L-serine [RHEA:15481]
Member: methylenetetrahydrofolate reductase (NADPH) (EC 1.5.1.53); methylenetetrahydrofolate reductase [NAD(P)H] (EC 1.5.1.20). Genes: Mthfr (LOCOCH_R00634, A0A7L1RTU1)
  (6S)-5-methyl-5,6,7,8-tetrahydrofolate + NADP(+) = (6R)-5,10-methylene-5,6,7,8-tetrahydrofolate + NADPH + H(+) [RHEA:19817]
Member: formate--tetrahydrofolate ligase (EC 6.3.4.3). Genes: Mthfd1l (LOCOCH_R11354, A0A7L1RN88)
  (6S)-5,6,7,8-tetrahydrofolate + formate + ATP = (6R)-10-formyltetrahydrofolate + ADP + phosphate [RHEA:20221]
Member: methenyltetrahydrofolate cyclohydrolase (EC 3.5.4.9); formate--tetrahydrofolate ligase (EC 6.3.4.3). Genes: Mthfd1 (LOCOCH_R02030, A0A7L1RHZ9)
  (6R)-5,10-methenyltetrahydrofolate + H2O = (6R)-10-formyltetrahydrofolate + H(+) [RHEA:23700]
  (6S)-5,6,7,8-tetrahydrofolate + formate + ATP = (6R)-10-formyltetrahydrofolate + ADP + phosphate [RHEA:20221]
Other members. Genes: Shmt2 (LOCOCH_R08795, A0A7L1SD82)
